DUMP biosynthesis in Porphyra umbilicalis

Class: Pyrimidine metabolism. Proteins placed by automatic annotation (unreviewed entries).

Sub-pathway: dUMP from dCTP (dUTP route)
Step 2 of 2: dUTP diphosphatase (EC 3.6.1.23). Genes: BU14_1443s0001 (A0A1X6NLT9)
  dUTP + H2O = dUMP + diphosphate + H(+) [RHEA:10248]
